Organism: Dentipellis fragilis. Proteins placed by automatic annotation (unreviewed entries).

Other members. Genes: EVG20_g3163 (A0A4Y9Z6G2)

Pathway: FMN biosynthesis (cofactor biosynthesis) in Dentipellis fragilis.
